S-adenosyl-L-methionine biosynthesis in Sciurus vulgaris

Class: Amino-acid biosynthesis. Proteins placed by automatic annotation (unreviewed entries).

Sub-pathway: S-adenosyl-L-methionine from L-methionine
Step 1 of 1: methionine adenosyltransferase (EC 2.5.1.6). Genes: MAT1A (A0A8D2AQT1), MAT2A (A0A8D2DA30)
  L-methionine + ATP + H2O = S-adenosyl-L-methionine + phosphate + diphosphate [RHEA:21080]

Not placed at a step:
Other members. Genes: ENSSVLG00005007316.1 (A0A8D2B5V9), MAT2B (A0A8D2DBT6)
